mTOR signaling pathway - Empidonax traillii (willow flycatcher)
KEGG pathway etl04150
Organism: Empidonax traillii (willow flycatcher) (Eukaryotes > Animals > Birds > Passeriformes)
Genes are placed on KEGG's reference pathway by orthology. The organism may not use every step.
Class: Environmental Information Processing > Signal transduction

[Interactions and regulation (reference wiring, genes placed by orthology)]
  L-Leucine inhibits SESN2.
  SESN2 inhibits MIOS group (MIOS, SEH1L, WDR24, WDR59, SEC13).
  MIOS group inhibits DEPDC5/NPRL2/NPRL3.
  DEPDC5/NPRL2/NPRL3 inhibits 114067335 [RRAGA_B].
  114067335 [RRAGA_B] binds RRAGC/RRAGD.
  L-Arginine inhibits CASTOR1.
  CASTOR1 inhibits MIOS group.
  CASTOR1 binds CASTOR2.
  AMP activates PRKAA2/PRKAA1/114068623 [PRKAA].
  PRKAA2/PRKAA1/114068623 [PRKAA] activates the complex of TSC1/TSC2 + TBC1D7 by phosphorylation.
  PRKAA2/PRKAA1/114068623 [PRKAA] inhibits MTOR by phosphorylation.
  The complex of TSC1/TSC2 + TBC1D7 inhibits RHEB.
  RHEB activates MTOR.
  MTOR binds MLST8, TELO2, RPTOR and TTI1.
  MTOR activates CLIP1, GRB10, LPIN3/LPIN2/LPIN1 and RPS6KB2/RPS6KB1 by phosphorylation.
  MTOR inhibits ULK1/ULK2 and EIF4EBP1 by phosphorylation.
  TELO2 binds TTI1.
  EIF4EBP1 inhibits EIF4E2/EIF4E1B/114066890 [EIF4E].
  RPS6KB2/RPS6KB1 activates RPS6 by phosphorylation.
  The complex of STK11 + STRADA/STRADB + CAB39/CAB39L activates PRKAA2/PRKAA1/114068623 [PRKAA] by phosphorylation.
  SLC38A9 activates LAMTOR1 group (LAMTOR1, LAMTOR2, LAMTOR3, LAMTOR5).
  LAMTOR1 group activates the complex of 114067335 [RRAGA_B] + RRAGC/RRAGD.
  The complex of 114067335 [RRAGA_B] + RRAGC/RRAGD activates MTOR.
  ATP6V1A group (ATP6V1A, ATP6V1B1, ATP6V1C1, ATP6V1C2, ATP6V1D, ATP6V1E1, ATP6V1F, ATP6V1G3, ATP6V1G1, ATP6V1H, 114071451 [ATPeV1A], 114070677 [ATPeV1B]) activates LAMTOR1 group.
  FNIP1/FNIP2 binds FLCN.
  The complex of FLCN + FNIP1/FNIP2 activates the complex of 114067335 [RRAGA_B] + RRAGC/RRAGD.
  SKP2 inhibits 114067335 [RRAGA_B] by ubiquitination.
  RNF152 inhibits 114067335 [RRAGA_B] by ubiquitination.
  WNT1 group (WNT1, WNT2, WNT2B, WNT3, WNT4, WNT5A, WNT5B, WNT6, WNT7A, WNT8B, WNT8A, WNT9B, WNT9A, WNT10A, WNT11, WNT16, 114072342 [WNT3], 114068280 [WNT7], 114065165 [WNT11]) activates the complex of FZD7 group (FZD7, FZD1, FZD3, FZD4, FZD5, FZD8, FZD6, FZD10, FZD9, 114070733 [FZD2]) + LRP5/LRP6.
  The complex of FZD7 group + LRP5/LRP6 activates DVL3/DVL1.
  DVL3/DVL1 inhibits GSK3B.
  GSK3B activates the complex of TSC1/TSC2 + TBC1D7 by phosphorylation.
  FZD7 group binds LRP5/LRP6.
  TNFRSF1A activates IKBKB.
  IKBKB inhibits the complex of TSC1/TSC2 + TBC1D7 by phosphorylation.
  DDIT4 activates the complex of TSC1/TSC2 + TBC1D7.
  DEPTOR/114056414 [DEPTOR] inhibits MTOR.
  PTEN inhibits Phosphatidylinositol-3,4,5-trisphosphate by phosphorylation.
  Phosphatidylinositol-3,4,5-trisphosphate activates PDPK1.
  PDPK1 activates AKT3/AKT1 by phosphorylation.
  AKT3/AKT1 activates CHUK.
  AKT3/AKT1 inhibits the complex of TSC1/TSC2 + TBC1D7 by phosphorylation.
  CHUK activates MTOR by phosphorylation.
  MTOR binds RICTOR.
  MTOR activates RHOA, PRKCA/PRKCB and SGK1 by phosphorylation.
  RICTOR binds MAPKAP1 and PRR5L/PRR5.
  IGF1/INS activates IGF1R/INSR.
  IGF1R/INSR activates GRB2 and IRS1.
  GRB2 activates SOS1/SOS2.
  SOS1/SOS2 activates HRAS/KRAS/NRAS.
  HRAS/KRAS/NRAS activates BRAF/RAF1.
  BRAF/RAF1 activates MAP2K1/MAP2K2 by phosphorylation.
  MAP2K1/MAP2K2 activates MAPK1 by phosphorylation.
  MAPK1 activates RPS6KA3 group (RPS6KA3, RPS6KA1, 114061330 [RPS6KA], 114062056 [RPS6KA]) by phosphorylation.
  MAPK1 inhibits the complex of TSC1/TSC2 + TBC1D7 by phosphorylation.
  RPS6KA3 group inhibits the complex of TSC1/TSC2 + TBC1D7 by phosphorylation.
  IRS1 activates PIK3CD group (PIK3CD, PIK3CB, PIK3CA, PIK3R1, 114062212 [PIK3R1_2_3], 114069500 [PIK3R1_2_3]) by phosphorylation.
  PIK3CD group activates Phosphatidylinositol-3,4,5-trisphosphate.
  PIK3CD group activates MTOR by phosphorylation.
  GRB10 inhibits IGF1R/INSR.
  RPS6KB2/RPS6KB1 inhibits IRS1 by phosphorylation.

[Genes]
  WNT2 (114062355): wingless-type MMTV integration site family, member 2 [K00182]
  WNT2B (114063117): wingless-type MMTV integration site family, member 2 [K00182]
  WNT3 (114067377): wingless-type MMTV integration site family, member 3 [K00312]
  114072342: wingless-type MMTV integration site family, member 3 [K00312]
  WNT4 (114066847): wingless-type MMTV integration site family, member 4 [K00408]
  WNT5A (114057953): wingless-type MMTV integration site family, member 5 [K00444]
  WNT5B (114069222): wingless-type MMTV integration site family, member 5 [K00444]
  WNT6 (114055668): wingless-type MMTV integration site family, member 6 [K00445]
  WNT7A (114067661): wingless-type MMTV integration site family, member 7 [K00572]
  114068280: wingless-type MMTV integration site family, member 7 [K00572]
  WNT8B (114054724): wingless-type MMTV integration site family, member 8 [K00714]
  WNT8A (114065213): wingless-type MMTV integration site family, member 8 [K00714]
  PIK3CD (114056876): LOW QUALITY PROTEIN: phosphatidylinositol 4,5-bisphosphate 3-kinase catalytic subunit delta isoform [K00922; EC 2.7.1.153]
  PIK3CB (114057709): phosphatidylinositol 4,5-bisphosphate 3-kinase catalytic subunit beta isoform [K00922; EC 2.7.1.153]
  PIK3CA (114062399): phosphatidylinositol 4,5-bisphosphate 3-kinase catalytic subunit alpha isoform [K00922; EC 2.7.1.153]
  WNT9B (114067380): wingless-type MMTV integration site family, member 9 [K01064]
  WNT9A (114068859): wingless-type MMTV integration site family, member 9 [K01064]
  PTEN (114069647): phosphatidylinositol 3,4,5-trisphosphate 3-phosphatase and dual-specificity protein phosphatase PTEN [K01110; EC 3.1.3.16, 3.1.3.48, 3.1.3.67]
  WNT10A (114055327): wingless-type MMTV integration site family, member 10 [K01357]
  WNT11 (114059658): wingless-type MMTV integration site family, member 11 [K01384]
  114065165: wingless-type MMTV integration site family, member 11 [K01384]
  WNT16 (114068511): wingless-type MMTV integration site family, member 16 [K01558]
  ATP6V1H (114065483): LOW QUALITY PROTEIN: V-type proton ATPase subunit H [K02144]
  ATP6V1A (114062558): V-type proton ATPase catalytic subunit A [K02145; EC 7.1.2.2]
  114071451: V-type proton ATPase catalytic subunit A-like [K02145; EC 7.1.2.2]
  114070677: V-type proton ATPase subunit B [K02147]
  ATP6V1B1 (114070843): V-type proton ATPase subunit B, kidney isoform isoform X1 [K02147]
  ATP6V1C1 (114057314): V-type proton ATPase subunit C 1 [K02148]
  ATP6V1C2 (114067453): V-type proton ATPase subunit C 2 [K02148]
  ATP6V1D (114062529): V-type proton ATPase subunit D [K02149]
  ATP6V1E1 (114069024): V-type proton ATPase subunit E 1 [K02150]
  ATP6V1F (114072023): V-type proton ATPase subunit F isoform X1 [K02151]
  ATP6V1G3 (114055849): V-type proton ATPase subunit G 3 [K02152]
  ATP6V1G1 (114069318): V-type proton ATPase subunit G 1 [K02152]
  114070733: frizzled 2 [K02235]
  FZD3 (114068424): frizzled 3 [K02329]
  DVL3 (114060820): segment polarity protein dishevelled [K02353]
  DVL1 (114065248): segment polarity protein dishevelled [K02353]
  FZD4 (114063518): frizzled 4 [K02354]
  FZD5 (114055733): frizzled 5/8 [K02375]
  FZD8 (114062943): frizzled 5/8 [K02375]
  FZD6 (114057320): frizzled 6 [K02376]
  FZD7 (114055723): frizzled 1/7 [K02432]
  FZD1 (114062123): frizzled 1/7 [K02432]
  PIK3R1 (114056772): phosphatidylinositol 3-kinase regulatory subunit alpha isoform X1 [K02649]
  114062212: phosphatidylinositol 3-kinase regulatory subunit gamma isoform X1 [K02649]
  114069500: phosphatidylinositol 3-kinase regulatory subunit beta-like [K02649]
  PRKCA (114060678): protein kinase C alpha type isoform X1 [K02677; EC 2.7.11.13]
  HRAS (114064818): GTPase HRas [K02833]
  FZD10 (114061038): frizzled 9/10 [K02842]
  FZD9 (114063786): frizzled 9/10 [K02842]
  RPS6 (114056556): 40S ribosomal protein S6 [K02991]
  LRP5 (114056745): low-density lipoprotein receptor-related protein 5 isoform X1 [K03068]
  LRP6 (114064987): low-density lipoprotein receptor-related protein 6 isoform X1 [K03068]
  GSK3B (114055112): glycogen synthase kinase-3 beta isoform X1 [K03083; EC 2.7.11.26]
  SOS1 (114060067): son of sevenless homolog 1 isoform X1 [K03099]
  SOS2 (114070305): son of sevenless homolog 2 [K03099]
  TNFRSF1A (114062554): tumor necrosis factor receptor superfamily member 1A [K03158]
  WNT1 (114071074): wingless-type MMTV integration site family, member 1 [K03209]
  EIF4E2 (114060793): eukaryotic translation initiation factor 4E type 2 isoform X1 [K03259]
  EIF4E1B (114063842): eukaryotic translation initiation factor 4E type 1B [K03259]
  114066890: eukaryotic translation initiation factor 4E [K03259]
  SKP2 (114055031): F-box and leucine-rich repeat protein 1 (S-phase kinase-associated protein 2) [K03875]
  GRB2 (114063378): growth factor receptor-bound protein 2 [K04364]
  BRAF (114056183): serine/threonine-protein kinase B-raf [K04365; EC 2.7.11.1]
  RAF1 (114059216): RAF proto-oncogene serine/threonine-protein kinase isoform X1 [K04366; EC 2.7.11.1]
  MAP2K1 (114055284): dual specificity mitogen-activated protein kinase kinase 1 [K04368; EC 2.7.12.2]
  MAP2K2 (114068839): dual specificity mitogen-activated protein kinase kinase 2 [K04369; EC 2.7.12.2]
  LAMTOR3 (114062708): ragulator complex protein LAMTOR3 [K04370]
  MAPK1 (114061800): mitogen-activated protein kinase 1 [K04371; EC 2.7.11.24]
  RPS6KA3 (114058912): ribosomal protein S6 kinase alpha-1/2/3/6 [K04373; EC 2.7.11.1]
  114061330: ribosomal protein S6 kinase alpha-1/2/3/6 [K04373; EC 2.7.11.1]
  114062056: ribosomal protein S6 kinase alpha-1/2/3/6 [K04373; EC 2.7.11.1]
  RPS6KA1 (114068055): ribosomal protein S6 kinase alpha-1/2/3/6 [K04373; EC 2.7.11.1]
  AKT3 (114059171): RAC-gamma serine/threonine-protein kinase [K04456; EC 2.7.11.1]
  AKT1 (114066717): RAC-alpha serine/threonine-protein kinase isoform X1 [K04456; EC 2.7.11.1]
  CHUK (114067570): inhibitor of nuclear factor kappa-B kinase subunit alpha [K04467; EC 2.7.11.10]
  RHOA (114058660): transforming protein RhoA [K04513]
  INS (114059852): insulin isoform X1 [K04526]
  INSR (114069501): insulin receptor [K04527; EC 2.7.10.1]
  RPS6KB2 (114063332): ribosomal protein S6 kinase beta-2 isoform X1 [K04688; EC 2.7.11.1]
  RPS6KB1 (114067697): ribosomal protein S6 kinase beta-1 [K04688; EC 2.7.11.1]
  IGF1R (114054644): insulin-like growth factor 1 receptor [K05087; EC 2.7.10.1]
  IGF1 (114056148): insulin-like growth factor I isoform X1 [K05459]
  PDPK1 (114061437): 3-phosphoinositide-dependent protein kinase 1 isoform X1 [K06276; EC 2.7.11.1]
  PRKAA2 (114055190): 5'-AMP-activated protein kinase catalytic subunit alpha-2 [K07198; EC 2.7.11.31]
  PRKAA1 (114063712): 5'-AMP-activated protein kinase catalytic subunit alpha-1 [K07198; EC 2.7.11.31]
  114068623: 5'-AMP-activated protein kinase catalytic subunit alpha-1-like [K07198; EC 2.7.11.31]
  MTOR (114056898): serine/threonine-protein kinase mTOR isoform X1 [K07203; EC 2.7.11.1]
  RPTOR (114068210): regulatory-associated protein of mTOR isoform X1 [K07204]
  EIF4EBP1 (114066482): eukaryotic translation initiation factor 4E-binding protein 1 isoform X1 [K07205]
  TSC1 (114073788): hamartin isoform X1 [K07206]
  TSC2 (114064312): tuberin isoform X1 [K07207]
  RHEB (114062390): GTP-binding protein Rheb isoform X1 [K07208]
  IKBKB (114066442): inhibitor of nuclear factor kappa-B kinase subunit beta isoform X1 [K07209; EC 2.7.11.10]
  STK11 (114066360): serine/threonine-protein kinase 11 [K07298; EC 2.7.11.1]
  KRAS (114068618): GTPase KRas isoform X1 [K07827]
  NRAS (114064402): GTPase NRas [K07828]
  MLST8 (114064322): target of rapamycin complex subunit LST8 isoform X1 [K08266]
  RICTOR (114055019): rapamycin-insensitive companion of mTOR [K08267]
  ULK2 (114070506): serine\/threonine-protein kinase ULK2 [K08269; EC 2.7.11.1]
  DDIT4 (114067922): DNA-damage-inducible transcript 4 [K08270]
  STRADA (114066928): STE20-related kinase adapter protein alpha [K08271]
  CAB39 (114057703): calcium binding protein 39 [K08272]
  CAB39L (114060925): calcium binding protein 39 [K08272]
  FLCN (114065953): folliculin [K09594]
  CLIP1 (114054983): CAP-Gly domain-containing linker protein 1 [K10421]
  TELO2 (114067361): telomere length regulation protein [K11137]
  SGK1 (114065221): serum/glucocorticoid-regulated kinase 1 [K13302; EC 2.7.11.1]
  SLC7A5 (114060691): large neutral amino acids transporter small subunit 1 [K13780]
  SEC13 (114067691): protein SEC13 homolog [K14004]
  SEH1L (114058223): nucleoporin SEH1 isoform X1 [K14299]
  SLC38A9 (114065913): sodium-coupled neutral amino acid transporter 9 isoform X1 [K14995]
  RNF152 (114062295): E3 ubiquitin-protein ligase RNF152 [K15705; EC 2.3.2.27]
  LPIN3 (114058081): phosphatidate phosphatase LPIN [K15728; EC 3.1.3.4]
  LPIN2 (114058727): phosphatidate phosphatase LPIN [K15728; EC 3.1.3.4]
  LPIN1 (114061915): phosphatidate phosphatase LPIN [K15728; EC 3.1.3.4]
  IRS1 (114068746): insulin receptor substrate 1 [K16172]
  114067335: Ras-related GTP-binding protein A/B [K16185]
  RRAGC (114058877): Ras-related GTP-binding protein C/D [K16186]
  RRAGD (114063759): Ras-related GTP-binding protein C/D [K16186]
  LAMTOR5 (114069144): ragulator complex protein LAMTOR5 [K16344]
  STRADB (114055716): STE20-related kinase adapter protein beta [K17532]
  PRKCB (114064309): classical protein kinase C beta type [K19662; EC 2.7.11.13]
  GRB10 (114055149): growth factor receptor-bound protein 10 [K20064]
  SESN2 (114068397): sestrin-2 [K20394]
  TBC1D7 (114064953): TBC1 domain family member 7 [K20396]
  LAMTOR1 (114059633): ragulator complex protein LAMTOR1 [K20397]
  LAMTOR2 (114069943): ragulator complex protein LAMTOR2 [K20398]
  FNIP1 (114065702): folliculin-interacting protein 1 [K20400]
  FNIP2 (114057059): folliculin-interacting protein 2 [K20401]
  114056414: DEP domain-containing mTOR-interacting protein-like [K20402]
  DEPTOR (114057984): DEP domain-containing mTOR-interacting protein [K20402]
  TTI1 (114063064): TELO2-interacting protein 1 [K20403]
  DEPDC5 (114056646): GATOR complex protein DEPDC5 isoform X1 [K20404]
  NPRL2 (114058756): GATOR complex protein NPRL2 [K20405]
  NPRL3 (114056996): GATOR complex protein NPRL3 isoform X1 [K20406]
  MIOS (114073139): GATOR complex protein MIOS [K20407]
  WDR24 (114060243): GATOR complex protein WDR24 [K20408]
  WDR59 (114063428): GATOR complex protein WDR59 isoform X1 [K20409]
  MAPKAP1 (114062001): target of rapamycin complex 2 subunit MAPKAP1 [K20410]
  PRR5L (114056752): proline-rich protein 5-like isoform X1 [K20411]
  PRR5 (114064559): proline-rich protein 5 isoform X1 [K20411]
  ULK1 (114066581): serine\/threonine-protein kinase ULK1 isoform X1 [K21357; EC 2.7.11.1]
  CASTOR1 (114070631): cytosolic arginine sensor for mTORC1 subunit 1 [K23080]
  CASTOR2 (114063494): cytosolic arginine sensor for mTORC1 subunit 2 [K23081]
